3,4-dihydroxybenzoate biosynthesis in Rhizobium lentis

Class: Aromatic compound metabolism. Proteins placed by automatic annotation (unreviewed entries).

Sub-pathway: 3,4-dihydroxybenzoate from 3-dehydroquinate
Step 2 of 2: 3-dehydroshikimate dehydratase (EC 4.2.1.118). Genes: GGI59_004292 (A0A7W9CWN3), GGI59_005134 (A0A7W9CXF0)
  3-dehydroshikimate = 3,4-dihydroxybenzoate + H2O [RHEA:24848]
